Peptidoglycan biosynthesis in Stratiformator vulcanicus

Class: Cell wall biogenesis. Proteins placed by automatic annotation (unreviewed entries).

Member: UDP-N-acetylmuramate dehydrogenase (EC 1.3.1.98). Genes: murB (Pan189_17450, A0A517R0H4)
  UDP-N-acetyl-alpha-D-muramate + NADP(+) = UDP-N-acetyl-3-O-(1-carboxyvinyl)-alpha-D-glucosamine + NADPH + H(+) [RHEA:12248]
Member: UDP-N-acetylmuramoyl-L-alanine--D-glutamate ligase (EC 6.3.2.9). Genes: murD (Pan189_16510, A0A517R083)
  UDP-N-acetyl-alpha-D-muramoyl-L-alanine + D-glutamate + ATP = UDP-N-acetyl-alpha-D-muramoyl-L-alanyl-D-glutamate + ADP + phosphate + H(+) [RHEA:16429]
Member: UDP-N-acetylglucosamine 1-carboxyvinyltransferase (EC 2.5.1.7). Genes: murA (Pan189_15790, A0A517QZY2)
  phosphoenolpyruvate + UDP-N-acetyl-alpha-D-glucosamine = UDP-N-acetyl-3-O-(1-carboxyvinyl)-alpha-D-glucosamine + phosphate [RHEA:18681]
Member: UDP-N-acetylmuramate--L-alanine ligase (EC 6.3.2.8). Genes: murC (Pan189_17440, A0A517R0L6)
  UDP-N-acetyl-alpha-D-muramate + L-alanine + ATP = UDP-N-acetyl-alpha-D-muramoyl-L-alanine + ADP + phosphate + H(+) [RHEA:23372]
Member: UDP-N-acetylmuramoyl-L-alanyl-D-glutamate--2,6-diaminopimelate ligase (EC 6.3.2.13). Genes: murE (Pan189_25770, A0A517R2S6)
  UDP-N-acetyl-alpha-D-muramoyl-L-alanyl-D-glutamate + meso-2,6-diaminopimelate + ATP = UDP-N-acetyl-alpha-D-muramoyl-L-alanyl-gamma-D-glutamyl-meso-2,6-diaminopimelate + ADP + phosphate + H(+) [RHEA:23676]
Member: UDP-N-acetylmuramoyl-tripeptide--D-alanyl-D-alanine ligase (EC 6.3.2.10). Genes: murF (Pan189_25780, A0A517R2U0)
  D-alanyl-D-alanine + UDP-N-acetyl-alpha-D-muramoyl-L-alanyl-gamma-D-glutamyl-meso-2,6-diaminopimelate + ATP = UDP-N-acetyl-alpha-D-muramoyl-L-alanyl-gamma-D-glutamyl-meso-2,6-diaminopimeloyl-D-alanyl-D-alanine + ADP + phosphate + H(+) [RHEA:28374]
Member: phospho-N-acetylmuramoyl-pentapeptide-transferase (EC 2.7.8.13). Genes: mraY (Pan189_25790, A0A517R2T6)
  UDP-N-acetyl-alpha-D-muramoyl-L-alanyl-gamma-D-glutamyl-meso-2,6-diaminopimeloyl-D-alanyl-D-alanine + di-trans,octa-cis-undecaprenyl phosphate = di-trans,octa-cis-undecaprenyl diphospho-N-acetyl-alpha-D-muramoyl-L-alanyl-D-glutamyl-meso-2,6-diaminopimeloyl-D-alanyl-D-alanine + UMP [RHEA:28386]
Member: undecaprenyldiphospho-muramoylpentapeptide beta-N-acetylglucosaminyltransferase (EC 2.4.1.227). Genes: murG (Pan189_23660, A0A517R280)
  di-trans,octa-cis-undecaprenyl diphospho-N-acetyl-alpha-D-muramoyl-L-alanyl-D-glutamyl-meso-2,6-diaminopimeloyl-D-alanyl-D-alanine + UDP-N-acetyl-alpha-D-glucosamine = di-trans,octa-cis-undecaprenyl diphospho-[N-acetyl-alpha-D-glucosaminyl-(1->4)]-N-acetyl-alpha-D-muramoyl-L-alanyl-D-glutamyl-meso-2,6-diaminopimeloyl-D-alanyl-D-alanine + UDP + H(+) [RHEA:31227]
Other members. Genes: ykuD (Pan189_07030, A0A517QXM1), murJ (Pan189_14620, A0A517QZV2)
